L-methionine biosynthesis via de novo pathway in Desulfurella amilsii

Class: Amino-acid biosynthesis. Proteins placed by automatic annotation (unreviewed entries).

Sub-pathway: L-homoserine from L-aspartate
Step 1 of 3: aspartate kinase (EC 2.7.2.4). Genes: DESAMIL20_69 (A0A1X4XZI8)
  L-aspartate + ATP = 4-phospho-L-aspartate + ADP [RHEA:23776]
Step 2 of 3: aspartate-semialdehyde dehydrogenase (EC 1.2.1.11). Genes: asd (DESAMIL20_1772, A0A1X4XXF7)
  L-aspartate 4-semialdehyde + phosphate + NADP(+) = 4-phospho-L-aspartate + NADPH + H(+) [RHEA:24284]
Step 3 of 3: homoserine dehydrogenase (EC 1.1.1.3). Genes: DESAMIL20_1966 (A0A1X4XY12)
  L-homoserine + NADP(+) = L-aspartate 4-semialdehyde + NADPH + H(+) [RHEA:15761]

Sub-pathway: L-methionine from L-homocysteine (MetH route)
Step 1 of 1: methionine synthase (EC 2.1.1.13). Genes: DESAMIL20_829 (A0A1X4XUR2)
  (6S)-5-methyl-5,6,7,8-tetrahydrofolate + L-homocysteine = (6S)-5,6,7,8-tetrahydrofolate + L-methionine [RHEA:11172]

Sub-pathway: O-acetyl-L-homoserine from L-homoserine
Step 1 of 1: homoserine O-acetyltransferase (EC 2.3.1.31). Genes: metXA (DESAMIL20_2052, A0A1X4XUA4)
  L-homoserine + acetyl-CoA = O-acetyl-L-homoserine + CoA [RHEA:13701]
